GMP biosynthesis in Sulfodiicoccus acidiphilus

Class: Purine metabolism. Proteins placed by automatic annotation (unreviewed entries).

Sub-pathway: GMP from XMP (L-Gln route)
Step 1 of 1: GMP synthase (glutamine-hydrolyzing) (EC 6.3.5.2). Genes: HS1genome_1213 (A0A348B3S2)
  XMP + L-glutamine + ATP + H2O = GMP + L-glutamate + AMP + diphosphate + 2 H(+) [RHEA:11680]
